Organism: Beta vulgaris subsp. vulgaris
Source: MapMan bin assignment (MapMan store resource 534)

Genes assigned to this bin (1):
- bv6_135120_dchq

MapMan bin: Protein biosynthesis > organelle machinery > mitochondrial ribosome biogenesis > large ribosomal subunit proteome > component uL23m
Identifier: 17.6.1.2.21
Parent bin: Protein biosynthesis > organelle machinery > mitochondrial ribosome biogenesis > large ribosomal subunit proteome
